Organism: Ureibacillus xyleni. Proteins placed by automatic annotation (unreviewed entries).

Sub-pathway: 2-amino-4-hydroxy-6-hydroxymethyl-7,8-dihydropteridine diphosphate from 7,8-dihydroneopterin triphosphate
Step 3 of 4: dihydroneopterin aldolase (EC 4.1.2.25). Genes: SAMN05880501_12053 (A0A285TW65)
  7,8-dihydroneopterin = 6-hydroxymethyl-7,8-dihydropterin + glycolaldehyde [RHEA:10540]
Step 4 of 4: 2-amino-4-hydroxy-6-hydroxymethyldihydropteridine diphosphokinase (EC 2.7.6.3). Genes: SAMN05880501_12054 (A0A285TRY0)
  6-hydroxymethyl-7,8-dihydropterin + ATP = (7,8-dihydropterin-6-yl)methyl diphosphate + AMP + H(+) [RHEA:11412]

Sub-pathway: 7,8-dihydrofolate from 2-amino-4-hydroxy-6-hydroxymethyl-7,8-dihydropteridine diphosphate and 4-aminobenzoate
Step 1 of 2: dihydropteroate synthase (EC 2.5.1.15). Genes: SAMN05880501_12052 (A0A285TSH1)
  (7,8-dihydropterin-6-yl)methyl diphosphate + 4-aminobenzoate = 7,8-dihydropteroate + diphosphate [RHEA:19949]

Sub-pathway: 5,6,7,8-tetrahydrofolate from 7,8-dihydrofolate
Step 1 of 1: dihydrofolate reductase (EC 1.5.1.3). Genes: SAMN05880501_10853 (A0A285T1R0)
  (6S)-5,6,7,8-tetrahydrofolate + NADP(+) = 7,8-dihydrofolate + NADPH + H(+) [RHEA:15009]

Pathway: tetrahydrofolate biosynthesis (cofactor biosynthesis) in Ureibacillus xyleni.
